A KEGG organism pathway
Organism: Caldicellulosiruptor acetigenus 6A (Prokaryotes > Bacteria > other Bacillota > Caldicellulosiruptor)
Projected from a reference pathway through KEGG orthologs, so not all of it need apply to this organism.

Reaction sequence 1
Step 1: Acetyl-CoA <=> Acetyl phosphate. Acetyl-CoA + Orthophosphate <=> CoA + Acetyl phosphate (R00230, EC 2.3.1.8). Catalysed by phosphate acetyltransferase: Calla_0868.
Step 2: Acetyl phosphate <=> Acetate. ATP + Acetate <=> ADP + Acetyl phosphate (R00315, EC 2.7.2.1). Catalysed by acetate kinase: Calla_0867.

Reaction sequence 2 (genes listed for only part of it)
Step 1: CO2 => CO. CO + H2O + 2 Oxidized ferredoxin <=> CO2 + 2 Reduced ferredoxin + 2 H+ (R07157, EC 1.2.7.4). Catalysed by anaerobic carbon-monoxide dehydrogenase iron sulfur subunit: Calla_0062, Calla_2154, Calla_1293; anaerobic carbon-monoxide dehydrogenase catalytic subunit: Calla_2155.
Step 2: From the substrate of step 1: CO2 => Formate. Reaction R00134 or R12754. No gene is listed for this step.
Step 3: Formate + Tetrahydrofolate => 10-Formyltetrahydrofolate. Tetrahydrofolate + Formate + ATP <=> ADP + Orthophosphate + 10-Formyltetrahydrofolate (R00943, EC 6.3.4.3). Catalysed by formate--tetrahydrofolate ligase: Calla_1989.
Step 4: 10-Formyltetrahydrofolate => 5,10-Methenyltetrahydrofolate. 5,10-Methenyltetrahydrofolate + H2O <=> 10-Formyltetrahydrofolate + H+ (R01655, EC 3.5.4.9). Catalysed by methylenetetrahydrofolate dehydrogenase (NADP+) / methenyltetrahydrofolate cyclohydrolase: Calla_1362.
Step 5: 5,10-Methenyltetrahydrofolate => 5,10-Methylenetetrahydrofolate. 5,10-Methylenetetrahydrofolate + NADP+ <=> 5,10-Methenyltetrahydrofolate + NADPH (R01220, EC 1.5.1.5). Catalysed by methylenetetrahydrofolate dehydrogenase (NADP+) / methenyltetrahydrofolate cyclohydrolase: Calla_1362.
Step 6: 5,10-Methylenetetrahydrofolate => 5-Methyltetrahydrofolate. Reaction R07168. No gene is listed for this step.
Step 7: CO + 5-Methyltetrahydrofolate => Tetrahydrofolate + Acetyl-CoA. 5-Methyltetrahydrofolate + Co(I) corrinoid protein + H+ <=> Methyl-Co(III) corrinoid protein + Tetrahydrofolate (R02289, EC 2.1.1.258). Catalysed by 5-methyltetrahydrofolate corrinoid/iron sulfur protein methyltransferase: Calla_0391. Then: Acetyl-CoA + Co(I) corrinoid protein + H+ <=> CO + Methyl-Co(III) corrinoid protein + CoA (R08433). No gene is listed for this reaction. Alternatively: Tetrahydrofolate + Acetyl-CoA <=> 5-Methyltetrahydrofolate + CoA + CO (R10243, EC 2.1.1.258). Catalysed by 5-methyltetrahydrofolate corrinoid/iron sulfur protein methyltransferase: Calla_0391.

Further reactions
Fumarate <=> (S)-Malate. (S)-Malate <=> Fumarate + H2O (R01082, EC 4.2.1.2). Catalysed by fumarate hydratase subunit alpha: Calla_2471; fumarate hydratase subunit beta: Calla_1210.
Acetyl-CoA => Pyruvate. 2 Reduced ferredoxin + Acetyl-CoA + CO2 + 2 H+ <=> 2 Oxidized ferredoxin + Pyruvate + CoA (R01196, EC 1.2.7.1, 1.2.7.11). Catalysed by pyruvate ferredoxin oxidoreductase alpha subunit: Calla_1720, Calla_1121; pyruvate ferredoxin oxidoreductase beta subunit: Calla_1719; pyruvate ferredoxin oxidoreductase delta subunit: Calla_1721; pyruvate ferredoxin oxidoreductase gamma subunit: Calla_1722, Calla_1122; 2-oxoglutarate/2-oxoacid ferredoxin oxidoreductase subunit alpha: Calla_0514; 2-oxoglutarate/2-oxoacid ferredoxin oxidoreductase subunit beta: Calla_0515.
Pyruvate => Phosphoenolpyruvate. ATP + Pyruvate + Orthophosphate <=> AMP + Phosphoenolpyruvate + Diphosphate (R00206, EC 2.7.9.1). Catalysed by pyruvate, orthophosphate dikinase: Calla_0779.
Succinyl-CoA => 2-Oxoglutarate. 2 Reduced ferredoxin + Succinyl-CoA + CO2 + 2 H+ <=> 2 Oxidized ferredoxin + 2-Oxoglutarate + CoA (R01197, EC 1.2.7.11, 1.2.7.3). Catalysed by 2-oxoglutarate/2-oxoacid ferredoxin oxidoreductase subunit alpha: Calla_0514; 2-oxoglutarate/2-oxoacid ferredoxin oxidoreductase subunit beta: Calla_0515; 2-oxoglutarate ferredoxin oxidoreductase subunit delta: Calla_0513; 2-oxoglutarate ferredoxin oxidoreductase subunit gamma: Calla_0516.
Isocitrate => cis-Aconitate. Isocitrate <=> cis-Aconitate + H2O (R01900, EC 4.2.1.3). Catalysed by aconitate hydratase: Calla_1184.
cis-Aconitate => Citrate. Citrate <=> cis-Aconitate + H2O (R01325, EC 4.2.1.3). Catalysed by aconitate hydratase: Calla_1184.

The pathway described above: Carbon fixation pathways in prokaryotes - Caldicellulosiruptor acetigenus 6A
KEGG pathway clc00720
Class: Metabolism > Energy metabolism

Modules complete in this genome
Phosphate acetyltransferase-acetate kinase pathway, acetyl-CoA => acetate (M00579)
